Organism: Allobosea thiooxidans. Proteins placed by automatic annotation (unreviewed entries).

Sub-pathway: phosphatidylethanolamine from CDP-diacylglycerol
Step 2 of 2: phosphatidylserine decarboxylase (EC 4.1.1.65). Genes: psd (ARD30_01520, A0A0Q3L6X6)
  a 1,2-diacyl-sn-glycero-3-phospho-L-serine + H(+) = a 1,2-diacyl-sn-glycero-3-phosphoethanolamine + CO2 [RHEA:20828]

Pathway: phosphatidylethanolamine biosynthesis (phospholipid metabolism) in Allobosea thiooxidans.
